Glycine, serine and threonine metabolism - Streptomyces goshikiensis
KEGG pathway sgk00260
Organism: Streptomyces goshikiensis (Prokaryotes > Bacteria > Actinomycetota > Streptomyces)
The steps and any description are KEGG's general ones. This genome's genes are matched to them by orthology.
Class: Metabolism > Amino acid metabolism

[Threonine biosynthesis, aspartate => homoserine => threonine (module M00018, complete in this genome)]
1. L-Aspartate => 4-Phospho-L-aspartate. ATP + L-Aspartate <=> ADP + 4-Phospho-L-aspartate (R00480, EC 2.7.2.4). Catalysed by aspartate kinase: PET44_17630.
2. 4-Phospho-L-aspartate => L-Aspartate 4-semialdehyde. L-Aspartate 4-semialdehyde + Orthophosphate + NADP+ <=> 4-Phospho-L-aspartate + NADPH + H+ (R02291, EC 1.2.1.11). Catalysed by aspartate-semialdehyde dehydrogenase: PET44_11625, PET44_17635.
3. L-Aspartate 4-semialdehyde <=> L-Homoserine. L-Homoserine + NAD+ <=> L-Aspartate 4-semialdehyde + NADH + H+ (R01773, EC 1.1.1.3). Catalysed by homoserine dehydrogenase: PET44_22225. Alternatively: L-Homoserine + NADP+ <=> L-Aspartate 4-semialdehyde + NADPH + H+ (R01775, EC 1.1.1.3). Catalysed by homoserine dehydrogenase: PET44_22225.
4. L-Homoserine => O-Phospho-L-homoserine. ATP + L-Homoserine <=> ADP + O-Phospho-L-homoserine (R01771, EC 2.7.1.39). Catalysed by homoserine kinase: thrB (PET44_22235).
5. O-Phospho-L-homoserine => L-Threonine. O-Phospho-L-homoserine + H2O <=> L-Threonine + Orthophosphate (R01466, EC 4.2.3.1). Catalysed by threonine synthase: thrC (PET44_14925), PET44_20990, thrC (PET44_22230).

[Serine biosynthesis, glycerate-3P => serine (module M00020, complete in this genome)]
1. 3-Phospho-D-glycerate <=> 3-Phosphonooxypyruvate. 3-Phospho-D-glycerate + NAD+ <=> 3-Phosphonooxypyruvate + NADH + H+ (R01513, EC 1.1.1.95). Catalysed by D-3-phosphoglycerate dehydrogenase / 2-oxoglutarate reductase: serA (PET44_23055).
2. 3-Phosphonooxypyruvate <=> O-Phospho-L-serine. O-Phospho-L-serine + 2-Oxoglutarate <=> 3-Phosphonooxypyruvate + L-Glutamate (R04173, EC 2.6.1.52). Catalysed by phosphoserine aminotransferase: serC (PET44_14705).
3. O-Phospho-L-serine => L-Serine. O-Phospho-L-serine + H2O <=> L-Serine + Orthophosphate (R00582, EC 3.1.3.3). Catalysed by phosphoserine phosphatase: serB (PET44_08015), PET44_16360.

[Glycine cleavage system (module M00621, complete in this genome)]
1. Glycine + Lipoylprotein <=> [Protein]-S8-aminomethyldihydrolipoyllysine + CO2 (R03425, EC 1.4.4.2). Catalysed by glycine cleavage system P protein (glycine dehydrogenase): gcvP (PET44_05625).
2. [Protein]-S8-aminomethyldihydrolipoyllysine + Tetrahydrofolate <=> Dihydrolipoylprotein + 5,10-Methylenetetrahydrofolate + Ammonia (R04125, EC 2.1.2.10). Catalysed by glycine cleavage system T protein (aminomethyltransferase): gcvT (PET44_22835).
3. Dihydrolipoylprotein => Lipoylprotein. Dihydrolipoylprotein + NAD+ <=> Lipoylprotein + NADH + H+ (R03815, EC 1.8.1.4). Catalysed by dihydrolipoyl dehydrogenase: lpdA (PET44_02490), lpdA (PET44_09780).
4. From the substrate of step 2: Glycine + Tetrahydrofolate => Ammonia + 5,10-Methylenetetrahydrofolate. Glycine + Tetrahydrofolate + NAD+ <=> 5,10-Methylenetetrahydrofolate + Ammonia + CO2 + NADH + H+ (R01221, EC 1.4.1.27). Catalysed by glycine cleavage system P protein (glycine dehydrogenase): gcvP; dihydrolipoyl dehydrogenase: lpdA; glycine cleavage system T protein (aminomethyltransferase): gcvT; glycine cleavage system H protein: gcvH (PET44_22830).

[Cysteine biosynthesis, homocysteine + serine => cysteine (module M00338, complete in this genome)]
1. L-Serine + L-Homocysteine => L-Cystathionine. L-Serine + L-Homocysteine <=> L-Cystathionine + H2O (R01290, EC 4.2.1.22). Catalysed by cystathionine beta-synthase: PET44_13295.
2. L-Cystathionine <=> L-Cysteine. L-Cystathionine + H2O <=> L-Cysteine + Ammonia + 2-Oxobutanoate (R01001, EC 4.4.1.1). Catalysed by cystathionine gamma-lyase: PET44_16340.

[Further reactions]
* L-Aspartate 4-semialdehyde => L-2,4-Diaminobutanoate. L-Glutamate + L-Aspartate 4-semialdehyde <=> 2-Oxoglutarate + L-2,4-Diaminobutanoate (R06977, EC 2.6.1.76). Catalysed by diaminobutyrate-2-oxoglutarate transaminase: PET44_24265.
* Glycine <=> L-Serine. 5,10-Methylenetetrahydrofolate + Glycine + H2O <=> Tetrahydrofolate + L-Serine (R00945, EC 2.1.2.1). Catalysed by glycine hydroxymethyltransferase: PET44_20035, PET44_22275, PET44_22825.
* L-Serine => Pyruvate. L-Serine <=> Pyruvate + Ammonia (R00220, EC 4.3.1.17, 4.3.1.19). Catalysed by L-serine dehydratase: PET44_22820; threonine dehydratase: ilvA (PET44_20500), PET44_05245.
* Betaine aldehyde => Betaine. Betaine aldehyde + NAD+ + H2O <=> Betaine + NADH + 2 H+ (R02565, EC 1.2.1.8). Catalysed by betaine-aldehyde dehydrogenase: PET44_23685, PET44_23735, PET44_27350.
* Betaine aldehyde => Betaine. Betaine aldehyde + NADP+ + H2O <=> Betaine + NADPH + 2 H+ (R02566, EC 1.2.1.8). Catalysed by betaine-aldehyde dehydrogenase: PET44_23685, PET44_23735, PET44_27350.
* L-2,4-Diaminobutanoate => 1,3-Diaminopropane. L-2,4-Diaminobutanoate <=> 1,3-Diaminopropane + CO2 (R07650, EC 4.1.1.86). Catalysed by L-2,4-diaminobutyrate decarboxylase: PET44_12040, PET44_08825.
* L-Threonine <=> Glycine. L-Threonine <=> Glycine + Acetaldehyde (R00751, EC 4.1.2.48). Catalysed by threonine aldolase: PET44_31180, PET44_05040.
* Glycine <=> L-2-Amino-3-oxobutanoic acid. Acetyl-CoA + Glycine <=> CoA + L-2-Amino-3-oxobutanoic acid (R00371, EC 2.3.1.29). Catalysed by glycine C-acetyltransferase: PET44_04645.
* Glycine <=> L-Allothreonine. L-Allothreonine <=> Glycine + Acetaldehyde (R06171, EC 4.1.2.48). Catalysed by threonine aldolase: PET44_31180, PET44_05040.
* L-Threonine => 2-Oxobutanoate. L-Threonine <=> 2-Oxobutanoate + Ammonia (R00996, EC 4.3.1.19). Catalysed by threonine dehydratase: ilvA, PET44_05245.
* L-Threonine => L-2-Amino-3-oxobutanoic acid. L-Threonine + NAD+ <=> L-2-Amino-3-oxobutanoic acid + NADH + H+ (R01465, EC 1.1.1.103). Catalysed by threonine 3-dehydrogenase: tdh (PET44_04650).
* L-Serine <=> D-Serine (R00589, EC 5.1.1.10). Catalysed by amino-acid racemase: PET44_02800.
* L-Serine => L-Cysteine. L-Serine + Hydrogen sulfide <=> L-Cysteine + H2O (R00891, EC 4.2.1.22). Catalysed by cystathionine beta-synthase: PET44_13295.
* L-Serine => Phosphatidylserine. CDP-diacylglycerol + L-Serine <=> CMP + Phosphatidylserine (R01800, EC 2.7.8.8). Catalysed by CDP-diacylglycerol---serine O-phosphatidyltransferase: pssA (PET44_26075).
* L-Serine => L-Tryptophan. L-Serine + Indoleglycerol phosphate <=> L-Tryptophan + D-Glyceraldehyde 3-phosphate + H2O (R02722, EC 4.2.1.20). Catalysed by tryptophan synthase alpha chain: trpA (PET44_09050); tryptophan synthase beta chain: trpB (PET44_09055).
* D-Glycerate => 2-Phospho-D-glycerate. D-Glycerate + ATP <=> 2-Phospho-D-glycerate + ADP (R08572, EC 2.7.1.165). Catalysed by glycerate 2-kinase: PET44_26070.
* 2-Phospho-D-glycerate <=> 3-Phospho-D-glycerate (R01518, EC 5.4.2.11). Catalysed by 2,3-bisphosphoglycerate-dependent phosphoglycerate mutase: PET44_15125.

[Modules complete in this genome]
* Serine biosynthesis, glycerate-3P => serine (M00020)
* Cysteine biosynthesis, homocysteine + serine => cysteine (M00338)
* Threonine biosynthesis, aspartate => homoserine => threonine (M00018)
* Glycine cleavage system (M00621)
